Pathway: O-Antigen repeat unit biosynthesis - Aquiluna borgnonia
KEGG pathway aqg00542
Organism: Aquiluna borgnonia (Prokaryotes > Bacteria > Actinomycetota > Aquiluna)
Genes are placed on KEGG's reference pathway by orthology. The organism may not use every step.
Class: Metabolism > Glycan biosynthesis and metabolism

Genes
* HRU87_04830: undecaprenyl/decaprenyl-phosphate alpha-N-acetylglucosaminyl 1-phosphate transferase [K02851; EC 2.7.8.33, 2.7.8.35]
